Organism: Pseudoselenomonas caprae. Proteins placed by automatic annotation (unreviewed entries).

Sub-pathway: L-threonine from L-aspartate
Step 1 of 5: aspartate kinase (EC 2.7.2.4). Genes: FZ041_05520 (A0A5D6WRB7)
  L-aspartate + ATP = 4-phospho-L-aspartate + ADP [RHEA:23776]
Step 2 of 5: aspartate-semialdehyde dehydrogenase (EC 1.2.1.11). Genes: asd (FZ041_02580, A0A5D6WUZ9)
  L-aspartate 4-semialdehyde + phosphate + NADP(+) = 4-phospho-L-aspartate + NADPH + H(+) [RHEA:24284]
Step 3 of 5: homoserine dehydrogenase (EC 1.1.1.3). Genes: FZ041_07045 (A0A5D6WNW5)
  L-homoserine + NADP(+) = L-aspartate 4-semialdehyde + NADPH + H(+) [RHEA:15761]
Step 4 of 5: homoserine kinase (EC 2.7.1.39). Genes: thrB (FZ041_07050, A0A5D6WL53)
  L-homoserine + ATP = O-phospho-L-homoserine + ADP + H(+) [RHEA:13985]

Pathway: L-threonine biosynthesis (amino-acid biosynthesis) in Pseudoselenomonas caprae.
